Deinococcus sp. VB142
=====================

Carbohydrate-active enzymes of this genome, by CAZy family (locus or protein name [GenBank protein]).
Taxonomy ID: 3112952
Lineage: cellular organisms; Bacteria; Thermotogati; Deinococcota; Deinococci; Deinococcales; Deinococcaceae; Deinococcus; unclassified Deinococcus
Glycoside Hydrolases (GH) in 22 proteins; GlycosylTransferases (GT) in 18 proteins; Carbohydrate Esterases (CE) in 3 proteins; Carbohydrate-Binding Modules (CBM) in 14 proteins

GH3 (1): WDJ50_01015 (NagZ) [WYF44727.1]
GH5 (1): WDJ50_08705 [WYF45912.1]
GH13 (7): WDJ50_05275 [WYF45538.1]; WDJ50_13030 [WYF44305.1]; WDJ50_11190 (TreY) [WYF43970.1]; WDJ50_00765 [WYF44678.1]; WDJ50_01050 [WYF44734.1]; WDJ50_12190 (TreS) [WYF44157.1]; WDJ50_00845 [WYF44693.1]
GH19 (1): WDJ50_02465 [WYF45000.1]
GH20 (1): WDJ50_04035 [WYF45303.1]
GH77 (1): WDJ50_00390 (MalQ) [WYF44610.1]
GH114 (1): WDJ50_10760 [WYF43890.1]
GH133 (1): WDJ50_06535 [WYF45766.1]
GH166 (1): WDJ50_11580 [WYF44046.1]
GH176 (1): WDJ50_17525 (fragment) [WYF46215.1]
GH191 (1): WDJ50_11575 [WYF44045.1]
GHnc (1): WDJ50_08940 (fragment) [WYF43550.1]
GT2 (5): WDJ50_13545 [WYF44398.1]; WDJ50_01285 [WYF44776.1]; WDJ50_07730 (fragment) [WYF43322.1]; WDJ50_05605 [WYF45594.1]; WDJ50_07735 [WYF43323.1]
GT4 (5): WDJ50_01280 [WYF44775.1]; WDJ50_13810 (BshA) [WYF44450.1]; WDJ50_07710 [WYF43318.1]; WDJ50_11615 (PelF) [WYF44053.1]; WDJ50_12815 [WYF44265.1]
GT26 (1): WDJ50_02295 [WYF44966.1]
GT28 (2): WDJ50_11245 (MurG) [WYF43981.1]; WDJ50_13525 [WYF44394.1]
GT35 (1): WDJ50_12595 [WYF44227.1]
GT51 (2): WDJ50_07195 [WYF45901.1]; WDJ50_00935 [WYF44711.1]
GT119 (1): WDJ50_10610 (fragment) [WYF43863.1]
GT126 (1): WDJ50_07740 [WYF43324.1]
CE4 (1): WDJ50_13530 [WYF44395.1]
CE9 (1): WDJ50_16650 (NagA) [WYF46050.1]
CE14 (1): WDJ50_12845 [WYF44271.1]
CBM4 (1): WDJ50_14395 (fragment) [WYF46602.1]
CBM41+CBM41+CBM48+GH13 (1): WDJ50_06040 (PulA) [WYF45674.1]
CBM48+GH13 (2): WDJ50_11200 (TreZ) [WYF43972.1]; WDJ50_07025 (GlgX) [WYF43196.1]
CBM50 (5): WDJ50_15470 [WYF46453.1]; WDJ50_05705 [WYF45612.1]; WDJ50_03495 [WYF45199.1]; WDJ50_15510 [WYF46459.1]; WDJ50_05510 [WYF45576.1]
CBM50+CBM50 (1): WDJ50_01565 [WYF44830.1]
CBM50+CBM50+CBM50+CBM50 (1): WDJ50_05390 [WYF45557.1]
CBM50+GHnc (1): WDJ50_01795 [WYF44873.1]
CBMnc (1): WDJ50_17740 [WYF46683.1]